MapMan bin: Cell cycle organisation > mitosis and meiosis > meiotic recombination > meiotic crossover > class II interference-insensitive crossover pathway > MUS81-independent pathway
Species: Cenchrus purpureus
Database: MapMan bin assignment (PLAZA 5.0)
Identifier: 13.3.5.5.2.2
Parent bin: Cell cycle organisation > mitosis and meiosis > meiotic recombination > meiotic crossover > class II interference-insensitive crossover pathway
Child terms with annotated genes: Cell cycle organisation > mitosis and meiosis > meiotic recombination > meiotic crossover > class II interference-insensitive crossover pathway > MUS81-independent pathway > endonuclease (FAN1) (2); Cell cycle organisation > mitosis and meiosis > meiotic recombination > meiotic crossover > class II interference-insensitive crossover pathway > MUS81-independent pathway > meiotic crossover formation factor (FANCD2) (2); Cell cycle organisation > mitosis and meiosis > meiotic recombination > meiotic crossover > class II interference-insensitive crossover pathway > MUS81-independent pathway > crosslink repair helicase (HRQ1) (5)

Cell cycle organisation > mitosis and meiosis > meiotic recombination > meiotic crossover > class II interference-insensitive crossover pathway > MUS81-independent pathway > endonuclease (FAN1) (2):
- GWHGAORA017185
- GWHGAORA053428

Cell cycle organisation > mitosis and meiosis > meiotic recombination > meiotic crossover > class II interference-insensitive crossover pathway > MUS81-independent pathway > meiotic crossover formation factor (FANCD2) (2):
GWHGAORA046703 GWHGAORA010080

Cell cycle organisation > mitosis and meiosis > meiotic recombination > meiotic crossover > class II interference-insensitive crossover pathway > MUS81-independent pathway > crosslink repair helicase (HRQ1) (5):
- GWHGAORA014876
- GWHGAORA014944
- GWHGAORA049513
- GWHGAORA057983
- GWHGAORA064039
